Carbon fixation pathways in prokaryotes - Edwardsiella ictaluri
KEGG pathway eic00720
Organism: Edwardsiella ictaluri (Prokaryotes > Bacteria > Enterobacteria > Edwardsiella)
Projected from a reference pathway through KEGG orthologs, so not all of it need apply to this organism.
Class: Metabolism > Energy metabolism

Phosphate acetyltransferase-acetate kinase pathway, acetyl-CoA => acetate (module M00579, complete in this genome):
(1) Acetyl-CoA <=> Acetyl phosphate. Acetyl-CoA + Orthophosphate <=> CoA + Acetyl phosphate (R00230, EC 2.3.1.8). Catalysed by phosphate acetyltransferase: NT01EI_2695.
(2) Acetyl phosphate <=> Acetate. ATP + Acetate <=> ADP + Acetyl phosphate (R00315, EC 2.7.2.1). Catalysed by acetate kinase: NT01EI_2694.

Reductive citrate cycle (Arnon-Buchanan cycle) (module M00173, partly present):
(1) Acetyl-CoA => Pyruvate. 2 Reduced ferredoxin + Acetyl-CoA + CO2 + 2 H+ <=> 2 Oxidized ferredoxin + Pyruvate + CoA (R01196, EC 1.2.7.1). Catalysed by pyruvate-ferredoxin/flavodoxin oxidoreductase: NT01EI_1930. Alternatively: Pyruvate + CoA + Oxidized flavodoxin <=> Acetyl-CoA + CO2 + Reduced flavodoxin (R10866, EC 1.2.8.1). Catalysed by pyruvate-ferredoxin/flavodoxin oxidoreductase: NT01EI_1930.
(2) Pyruvate => Phosphoenolpyruvate. ATP + Pyruvate + H2O <=> AMP + Phosphoenolpyruvate + Orthophosphate (R00199, EC 2.7.9.2). Catalysed by pyruvate, water dikinase: NT01EI_1916.
(3) Phosphoenolpyruvate => Oxaloacetate. Orthophosphate + Oxaloacetate <=> H2O + Phosphoenolpyruvate + CO2 (R00345, EC 4.1.1.31). Catalysed by phosphoenolpyruvate carboxylase: NT01EI_3850.
(4) Oxaloacetate => (S)-Malate. (S)-Malate + NAD+ <=> Oxaloacetate + NADH + H+ (R00342, EC 1.1.1.37). Catalysed by malate dehydrogenase: NT01EI_0446.
(5) (S)-Malate <=> Fumarate. (S)-Malate <=> Fumarate + H2O (R01082, EC 4.2.1.2). Catalysed by fumarate hydratase, class I: NT01EI_2386; fumarate hydratase, class II: NT01EI_2078.
(6) Fumarate <=> Succinate. Quinone + Succinate <=> Hydroquinone + Fumarate (R02164, EC 1.3.5.1). Catalysed by succinate dehydrogenase flavoprotein subunit: NT01EI_2870; succinate dehydrogenase iron-sulfur subunit: NT01EI_2869; succinate dehydrogenase cytochrome b subunit: NT01EI_2872; succinate dehydrogenase membrane anchor subunit: NT01EI_2871; succinate dehydrogenase flavoprotein subunit: NT01EI_0392; succinate dehydrogenase iron-sulfur subunit: NT01EI_0391; succinate dehydrogenase subunit C: NT01EI_0390; succinate dehydrogenase subunit D: NT01EI_0389.
(7) Succinate => Succinyl-CoA. ATP + Succinate + CoA <=> ADP + Orthophosphate + Succinyl-CoA (R00405, EC 6.2.1.5). Catalysed by succinyl-CoA synthetase alpha subunit: NT01EI_2865; succinyl-CoA synthetase beta subunit: NT01EI_2866.
(8) Succinyl-CoA => 2-Oxoglutarate. Reaction R01197. No gene is listed for this step.
(9) 2-Oxoglutarate => Isocitrate. Isocitrate + NADP+ <=> 2-Oxoglutarate + CO2 + NADPH + H+ (R00267, EC 1.1.1.42). Catalysed by isocitrate dehydrogenase: NT01EI_2315.
(10) Isocitrate => cis-Aconitate. Isocitrate <=> cis-Aconitate + H2O (R01900, EC 4.2.1.3). Catalysed by aconitate hydratase 2 / 2-methylisocitrate dehydratase: NT01EI_0763.
(11) cis-Aconitate => Citrate. Citrate <=> cis-Aconitate + H2O (R01325, EC 4.2.1.3). Catalysed by aconitate hydratase 2 / 2-methylisocitrate dehydratase: NT01EI_0763.
(12) Citrate => (3S)-Citryl-CoA. Reaction R01322. No gene is listed for this step.
(13) (3S)-Citryl-CoA => Oxaloacetate + Acetyl-CoA. Reaction R00354. No gene is listed for this step.

Further reactions:
  Acetyl-CoA => Malonyl-CoA. ATP + Acetyl-CoA + HCO3- <=> ADP + Orthophosphate + Malonyl-CoA (R00742, EC 6.4.1.2). Catalysed by acetyl-CoA carboxylase, biotin carboxylase subunit: NT01EI_3501; acetyl-CoA carboxylase carboxyl transferase subunit alpha: NT01EI_0855; acetyl-CoA carboxylase carboxyl transferase subunit beta: NT01EI_2718; acetyl-CoA carboxylase biotin carboxyl carrier protein: NT01EI_3500.
  Acetoacetyl-CoA => Acetyl-CoA. 2 Acetyl-CoA <=> CoA + Acetoacetyl-CoA (R00238, EC 2.3.1.9). Catalysed by acetyl-CoA C-acetyltransferase: NT01EI_2209.
  CO2 => Formate. CO2 + Hydrogen <=> Formate (R12754, EC 1.17.98.5). Catalysed by formate dehydrogenase (hydrogenase) / hydrogen-dependent carbon dioxide reductase: NT01EI_3278.
  Formate + Tetrahydrofolate => 10-Formyltetrahydrofolate. Tetrahydrofolate + Formate + ATP <=> ADP + Orthophosphate + 10-Formyltetrahydrofolate (R00943, EC 6.3.4.3). Catalysed by formate--tetrahydrofolate ligase: NT01EI_2084.
  10-Formyltetrahydrofolate => 5,10-Methenyltetrahydrofolate. 5,10-Methenyltetrahydrofolate + H2O <=> 10-Formyltetrahydrofolate + H+ (R01655, EC 3.5.4.9). Catalysed by methylenetetrahydrofolate dehydrogenase (NADP+) / methenyltetrahydrofolate cyclohydrolase: NT01EI_3003.
  5,10-Methenyltetrahydrofolate => 5,10-Methylenetetrahydrofolate. 5,10-Methylenetetrahydrofolate + NADP+ <=> 5,10-Methenyltetrahydrofolate + NADPH (R01220, EC 1.5.1.5). Catalysed by methylenetetrahydrofolate dehydrogenase (NADP+) / methenyltetrahydrofolate cyclohydrolase: NT01EI_3003.
  5,10-Methylenetetrahydrofolate => 5-Methyltetrahydrofolate. 5-Methyltetrahydrofolate + NAD+ <=> 5,10-Methylenetetrahydrofolate + NADH + H+ (R07168, EC 1.5.1.54). Catalysed by methylenetetrahydrofolate reductase (NADH): NT01EI_3851.
  Acetate => Acetyl-CoA. ATP + Acetate + CoA <=> AMP + Diphosphate + Acetyl-CoA (R00235, EC 6.2.1.1). Catalysed by acetyl-CoA synthetase: NT01EI_0193.

Modules complete in this genome:
  Phosphate acetyltransferase-acetate kinase pathway, acetyl-CoA => acetate (M00579)
